Sucrose metabolism in Pseudomonas indica

Class: Glycan biosynthesis. Proteins placed by automatic annotation (unreviewed entries).

Other members. Genes: SAMN05216186_11284 (A0A1G9G2X8)
